# Multi-process regulation > SnRK1-kinase regulatory system

Organism: Fragaria vesca
Source: MapMan bin assignment (PLAZA 5.0)

Multi-process regulation > SnRK1-kinase regulatory system > SnRK1 protein kinase complex (12):
FvH4_1g28790, FvH4_2g09270, FvH4_3g00390, FvH4_3g04200, FvH4_3g31260, FvH4_4g17690, FvH4_4g31760, FvH4_4g31780, FvH4_5g08190, FvH4_6g06180, FvH4_6g40620, FvH4_6g47850

Multi-process regulation > SnRK1-kinase regulatory system > SnRK1-activating protein kinase (GRIK) (1):
- FvH4_3g32550

Multi-process regulation > SnRK1-kinase regulatory system > SnRK1-interacting factor (FLZ) (14):
- FvH4_6g35720
- FvH4_2g23180
- FvH4_7g08920
- FvH4_1g09090
- FvH4_2g23270
- FvH4_4g16170
- FvH4_5g20840
- FvH4_3g43200
- FvH4_2g30270
- FvH4_4g18540
- FvH4_6g31090
- FvH4_5g37970
- FvH4_4g06100
- FvH4_1g21440

Identifier: 27.3
Parent bin: Multi-process regulation
Child terms with annotated genes: Multi-process regulation > SnRK1-kinase regulatory system > SnRK1 protein kinase complex (12); Multi-process regulation > SnRK1-kinase regulatory system > SnRK1-activating protein kinase (GRIK) (1); Multi-process regulation > SnRK1-kinase regulatory system > SnRK1-interacting factor (FLZ) (14)
